A KEGG organism pathway
Organism: Aestuariibaculum sp. YM273 (Prokaryotes > Bacteria > Bacteroidota > Aestuariibaculum)
Derived from the reference map by orthology, which does not show that the pathway is active here.

Reactions
  L-Selenocysteine => L-Alanine + Hydrogen selenide. L-Selenocysteine + Reduced acceptor <=> Hydrogen selenide + L-Alanine + Acceptor (R03599, EC 4.4.1.16). Catalysed by cysteine desulfurase / selenocysteine lyase: RBH94_04635.
  Selenate => Adenylyl selenate. ATP + Selenate <=> Diphosphate + Adenylyl selenate (R04929, EC 2.7.7.4). Catalysed by sulfate adenylyltransferase subunit 1: RBH94_07995; sulfate adenylyltransferase subunit 2: cysD (RBH94_07990).
  L-Selenocystathionine => Selenohomocysteine. L-Selenocystathionine + H2O <=> Selenohomocysteine + Ammonia + Pyruvate (R04941, EC 4.4.1.13). Catalysed by cysteine-S-conjugate beta-lyase: RBH94_14995.
  Selenohomocysteine => L-Selenomethionine. Selenohomocysteine + 5-Methyltetrahydropteroyltri-L-glutamate <=> L-Selenomethionine + Tetrahydropteroyltri-L-glutamate (R09365, EC 2.1.1.13). Catalysed by 5-methyltetrahydrofolate--homocysteine methyltransferase: RBH94_08030, metH (RBH94_08035).
  L-Selenomethionine => Methaneselenol. L-Selenomethionine + H2O <=> Methaneselenol + Ammonia + 2-Oxobutanoate (R04770, EC 4.4.1.11). Catalysed by methionine-gamma-lyase: RBH94_12880.
  L-Selenomethionine => Selenomethionyl-tRNA(Met). ATP + L-Selenomethionine + tRNA(Met) <=> AMP + Diphosphate + Selenomethionyl-tRNA(Met) (R04773, EC 6.1.1.10). Catalysed by methionyl-tRNA synthetase: metG (RBH94_05110).
  Selenite => Hydrogen selenide. Hydrogen selenide + 3 NADP+ + 3 H2O <=> Selenite + 3 NADPH + 5 H+ (R03596, EC 1.8.1.9). Catalysed by thioredoxin reductase (NADPH): RBH94_08015, trxB (RBH94_08885), trxB (RBH94_10195).
  Methylselenic acid => Methaneselenol. 2 NADPH + 2 H+ + Methylselenic acid <=> 2 NADP+ + 2 H2O + Methaneselenol (R09372, EC 1.8.1.9). Catalysed by thioredoxin reductase (NADPH): RBH94_08015, trxB.

This pathway is Selenocompound metabolism - Aestuariibaculum sp. YM273.
KEGG pathway aest00450
Class: Metabolism > Metabolism of other amino acids
